Organism: Rattus norvegicus (translated from human by orthology)

Regulation collected from pathway and interaction resources:
D4A0S1 activates [this gene product] [SPIKE; PMID 17360647]
Irf1 induces transcription of [this gene product] [CytReg, ExTRI, HOCOMOCO, IntAct, JASPAR, NTNU.Curated, DoRothEA confidence C; PMID 10200596, 17785777, 22058416, 23405030]
Irf3 induces transcription of [this gene product] [CytReg, ExTRI, HOCOMOCO, JASPAR, TRRUST, DoRothEA confidence C; PMID 10200596, 17785777, 19570999, 23405030]
Rela induces transcription of [this gene product] [CytReg, ExTRI, IntAct, NTNU.Curated, DoRothEA confidence D; PMID 10200596, 17785777, 19570999, 22058416]
Irf7 induces transcription of [this gene product] [CytReg, ExTRI, NTNU.Curated, TRRUST, DoRothEA confidence D; PMID 17785777, 19570999, 23405030]
Nfkb1 induces transcription of [this gene product] [CytReg, ExTRI, IntAct, NTNU.Curated, DoRothEA confidence D; PMID 17785777, 19570999, 22058416]
Prdm1 represses transcription of [this gene product] [ExTRI, IntAct, NTNU.Curated, DoRothEA confidence D; PMID 22058416, 24140069]
Rel induces transcription of [this gene product] [CytReg, ExTRI, IntAct, DoRothEA confidence D; PMID 19570999, 22058416]
Zeb1 (Zinc finger E-box-binding homeobox 1) represses transcription of [this gene product] [ExTRI, IntAct, NTNU.Curated, DoRothEA confidence D; PMID 22058416, 24140069]
A0A8I6AJP7 induces transcription of [this gene product] [CytReg; PMID 17785777]
Elf4 induces transcription of [this gene product] [CytReg; PMID 24185615]
Nfkb2 induces transcription of [this gene product] [CytReg, IntAct, DoRothEA confidence D; PMID 17785777]
Relb activates (majority of sources) or inhibits [this gene product] [CytReg; PMID 17785777]
Transcription factors without a cited paper, each regulates transcription of [this gene product]: D4A0S1 [TFe, DoRothEA confidence A]

Target: Ifnl3
Identifier: F1M3K4